Organism: Tarenaya hassleriana
Source: MapMan bin assignment (PLAZA 5.0)

Dodecenoyl-CoA isomerase (7):
THA.LOC104805679, THA.LOC104805984, THA.LOC104808610, THA.LOC104819142, THA.LOC104823834, THA.LOC104824564, THA.LOC104824565

Dienoyl-CoA reductase (1):
THA.LOC104826329

Acyl-CoA thioesterase (3):
THA.LOC104808154, THA.LOC104815461, THA.LOC104821911

MapMan bin: Lipid metabolism > lipid degradation > fatty acid degradation > auxiliary degradation activities
Identifier: 5.7.3.5
Parent bin: Lipid metabolism > lipid degradation > fatty acid degradation
Child terms with annotated genes: Lipid metabolism > lipid degradation > fatty acid degradation > auxiliary degradation activities > dodecenoyl-CoA isomerase (7); Lipid metabolism > lipid degradation > fatty acid degradation > auxiliary degradation activities > dienoyl-CoA reductase (1); Lipid metabolism > lipid degradation > fatty acid degradation > auxiliary degradation activities > acyl-CoA thioesterase (3)
